# Lipid metabolism > lipid A biosynthesis > tetra-acyl-disaccharide kinase (LpxK)

Organism: Avicennia marina
Source: MapMan bin assignment (PLAZA 5.0)

Genes assigned to this bin (1):
- MSTRG.14440

Identifier: 5.6.5
Parent bin: Lipid metabolism > lipid A biosynthesis
